Nucleotide excision repair - Rhodoblastus sp. SSC7
KEGG pathway rhj03420
Organism: Rhodoblastus sp. SSC7 (Prokaryotes > Bacteria > Alphaproteobacteria > Rhodoblastus)
Genes are placed on KEGG's reference pathway by orthology. The organism may not use every step.
Only part of this genome's gene assignments is listed here.
Class: Genetic Information Processing > Replication and repair

Nucleotide excision repair (NER) is a mechanism to recognize and repair bulky DNA damage caused by compounds, environmental carcinogens, and exposure to UV-light. In humans hereditary defects in the NER pathway are linked to at least three diseases: xeroderma pigmentosum (XP), Cockayne syndrome (CS), and trichothiodystrophy (TTD). The repair of damaged DNA involves at least 30 polypeptides within two different sub-pathways of NER known as transcription-coupled repair (TCR-NER) and global genome repair (GGR-NER). TCR refers to the expedited repair of lesions located in the actively transcribed strand of genes by RNA polymerase II (RNAP II). In GGR-NER the first step of damage recognition involves XPC-hHR23B complex together with XPE complex (in prokaryotes, uvrAB complex). The following steps of GGR-NER and TCR-NER are similar.

Genes
* ligA (HZY79_10540): NAD-dependent DNA ligase LigA [K01972; EC 6.5.1.2]
* polA (HZY79_03560): DNA polymerase I [K02335; EC 2.7.7.7]
* HZY79_10590: UvrD-helicase domain-containing protein [K03657; EC 5.6.2.4]
* uvrA (HZY79_12505): excinuclease ABC subunit A [K03701]
* uvrC (HZY79_09375): excinuclease ABC subunit C [K03703]
* mfd (HZY79_11895): transcription-repair coupling factor [K03723; EC 5.6.2.4]
